L-leucine biosynthesis in Chitinophaga silvatica

Class: Amino-acid biosynthesis. Proteins placed by automatic annotation (unreviewed entries).

Sub-pathway: L-leucine from 3-methyl-2-oxobutanoate
Step 1 of 4: 2-isopropylmalate synthase (EC 2.3.3.13). Genes: leuA (DVR12_06800, A0A3E1YEF6)
  3-methyl-2-oxobutanoate + acetyl-CoA + H2O = (2S)-2-isopropylmalate + CoA + H(+) [RHEA:21524]
Step 2 of 4: 3-isopropylmalate dehydratase (EC 4.2.1.33). Genes: leuC (DVR12_24295, A0A3E1Y3W6), leuD (DVR12_24290, A0A3E1Y3Z8), leuD (DVR12_06790, A0A3E1YEJ4), leuC (DVR12_06780, A0A3E1YF05)
  (2R,3S)-3-isopropylmalate = (2S)-2-isopropylmalate [RHEA:32287]
Step 3 of 4: 3-isopropylmalate dehydrogenase (EC 1.1.1.85). Genes: leuB (DVR12_24280, A0A3E1Y3S2), leuB (DVR12_06795, A0A3E1YEA1)
  (2R,3S)-3-isopropylmalate + NAD(+) = 4-methyl-2-oxopentanoate + CO2 + NADH [RHEA:32271]
Step 4 of 4: branched-chain-amino-acid transaminase (EC 2.6.1.42). Genes: ilvE (DVR12_22325, A0A3E1Y5A7)
  L-isoleucine + 2-oxoglutarate = (S)-3-methyl-2-oxopentanoate + L-glutamate [RHEA:24801]
  L-valine + 2-oxoglutarate = 3-methyl-2-oxobutanoate + L-glutamate [RHEA:24813]
  L-leucine + 2-oxoglutarate = 4-methyl-2-oxopentanoate + L-glutamate [RHEA:18321]
Step 4 of 4: branched-chain-amino-acid transaminase (EC 2.6.1.42). Genes: DVR12_16245 (A0A3E1Y8H3)
  L-valine + 2-oxoglutarate = 3-methyl-2-oxobutanoate + L-glutamate [RHEA:24813]
  L-isoleucine + 2-oxoglutarate = (S)-3-methyl-2-oxopentanoate + L-glutamate [RHEA:24801]
  L-leucine + 2-oxoglutarate = 4-methyl-2-oxopentanoate + L-glutamate [RHEA:18321]
